Oxidative Phosphorylation in [Acidovorax] ebreus TPSY
Subsystem of KBase model GCF_000022305.1, a genome-scale metabolic model of [Acidovorax] ebreus TPSY. It holds 10 reactions and 25 genes.
The model file names no subsystems; reactions are grouped by the subsystem or pathway that their identifiers have in BiGG, VMH, KEGG or MetaCyc, so a group may be only a fragment of its pathway.

reaction | equation | compartment | EC | gene rule | PMID
hydrogenase (ubiquinone-8: 2 protons) | 2 H+ [cytosol] + H2 [cytosol] + Ubiquinone-8 [cytosol] -> 2 H+ [extracellular space] + Ubiquinol-8 [cytosol] | several | 1.18.99.1 | DTPSY_RS01405 | -
succinate dehyrdogenase | FADH2 + Ubiquinone-8 -> FAD + H+ + Ubiquinol-8 | cytosol | - | (DTPSY_RS11465 and DTPSY_RS11460) or DTPSY_RS11450 or DTPSY_RS11455 | -
quinone reductase | NADH + H+ + 2-Demethylmenaquinone 8 -> NAD + 2-Demethylmenaquinol 8 | cytosol | 1.6.5.2, 1.6.5.3 | DTPSY_RS08840 | -
NAD(P) transhydrogenase | NADH [cytosol] + NADP [cytosol] + 2 H+ [extracellular space] <-> NAD [cytosol] + NADPH [cytosol] + 2 H+ [cytosol] | several | 1.6.1.1 | DTPSY_RS16570 and DTPSY_RS16575 and DTPSY_RS16585 | -
lactate oxidation | L-Lactate + Ubiquinone-8 -> Pyruvate + Ubiquinol-8 | cytosol | 1.1.2.3 | DTPSY_RS14075 and DTPSY_RS02615 and DTPSY_RS13285 | -
Nitrate reductase (Ubiquinol-8) | 2 H+ [cytosol] + Nitrate [cytosol] + Ubiquinol-8 [cytosol] -> H2O [cytosol] + 2 H+ [extracellular space] + Nitrite [cytosol] + Ubiquinone-8 [cytosol] | several | 1.7.99.4 | DTPSY_RS11685 or (DTPSY_RS02115 and DTPSY_RS02125 and DTPSY_RS02110 and DTPSY_RS02120) | -
Nitrate reductase (Menaquinol-8) | 2 H+ [cytosol] + Nitrate [cytosol] + Menaquinol 8 [cytosol] <-> H2O [cytosol] + 2 H+ [extracellular space] + Nitrite [cytosol] + Menaquinone 8 [cytosol] | several | - | DTPSY_RS11675 or DTPSY_RS11685 or (DTPSY_RS02115 and DTPSY_RS02125 and DTPSY_RS02110 and DTPSY_RS02120) | -
NADH dehydrogenase (menaquinone-8 & 0 protons) | NADH + H+ + Menaquinone 8 -> NAD + Menaquinol 8 | cytosol | 1.6.5.3 | DTPSY_RS08840 | -
cytochrome oxidase bd (menaquinol-8: 2 protons) | 0.5 O2 [cytosol] + 2 H+ [cytosol] + Menaquinol 8 [cytosol] -> H2O [cytosol] + 2 H+ [extracellular space] + Menaquinone 8 [cytosol] | several | - | DTPSY_RS03720 or DTPSY_RS11360 or (DTPSY_RS00805 and DTPSY_RS03715) or DTPSY_RS11370 or DTPSY_RS11450 or DTPSY_RS11375 or DTPSY_RS11365 | -
L-Lactate dehydrogenase (menaquinone) | L-Lactate + Menaquinone 8 -> Pyruvate + Menaquinol 8 | cytosol | 1.1.2.3 | DTPSY_RS14075 and DTPSY_RS02615 and DTPSY_RS13285 | -